Succinyl-CoA degradation in Callosobruchus maculatus

Class: Ketone metabolism. Proteins placed by automatic annotation (unreviewed entries).

Other members. Genes: CALMAC_LOCUS237 (A0A653BE37)
